Protein glycosylation in Pichia membranifaciens NRRL Y-2026

Class: Protein modification. Proteins placed by automatic annotation (unreviewed entries).

Member: UDP-N-acetylglucosamine--dolichyl-phosphate N-acetylglucosaminephosphotransferase (EC 2.7.8.15). Genes: PICMEDRAFT_71782 (A0A1E3NNS0)
  a di-trans,poly-cis-dolichyl phosphate + UDP-N-acetyl-alpha-D-glucosamine = an N-acetyl-alpha-D-glucosaminyl-diphospho-di-trans,poly-cis-dolichol + UMP [RHEA:13289]
Member: dolichyldiphosphatase (EC 3.6.1.43). Genes: PICMEDRAFT_32347 (A0A1E3NLR8)
  a di-trans,poly-cis-dolichyl diphosphate + H2O = a di-trans,poly-cis-dolichyl phosphate + phosphate + H(+) [RHEA:14385]
Member: dolichyl-phosphate-mannose--protein mannosyltransferase (EC 2.4.1.109). Genes: PICMEDRAFT_17598 (A0A1E3NG44)
  a di-trans,poly-cis-dolichyl beta-D-mannosyl phosphate + L-seryl-[protein] = 3-O-(alpha-D-mannosyl)-L-seryl-[protein] + a di-trans,poly-cis-dolichyl phosphate + H(+) [RHEA:17377]
  a di-trans,poly-cis-dolichyl beta-D-mannosyl phosphate + L-threonyl-[protein] = 3-O-(alpha-D-mannosyl)-L-threonyl-[protein] + a di-trans,poly-cis-dolichyl phosphate + H(+) [RHEA:53396]
Member: dolichyl-phosphate beta-D-mannosyltransferase (EC 2.4.1.83). Genes: PICMEDRAFT_70370 (A0A1E3NSV9)
  a di-trans,poly-cis-dolichyl phosphate + GDP-alpha-D-mannose = a di-trans,poly-cis-dolichyl beta-D-mannosyl phosphate + GDP [RHEA:21184]
Member: dolichyl-diphosphooligosaccharide--protein glycotransferase (EC 2.4.99.18). Genes: PICMEDRAFT_36084 (A0A1E3NGS0)
  a di-trans,poly-cis-dolichyl diphosphooligosaccharide + L-asparaginyl-[protein] = N(4)-(oligosaccharide-(1->4)-N-acetyl-beta-D-glucosaminyl-(1->4)-N-acetyl-beta-D-glucosaminyl)-L-asparaginyl-[protein] + a di-trans,poly-cis-dolichyl diphosphate + H(+) [RHEA:22980]
Member: GDP-Man:Man2GlcNAc2-PP-dolichol alpha-1,6-mannosyltransferase (EC 2.4.1.257); GDP-Man:Man1GlcNAc2-PP-dolichol alpha-1,3-mannosyltransferase (EC 2.4.1.132). Genes: PICMEDRAFT_11979 (A0A1E3NHB2)
  an alpha-D-Man-(1->3)-beta-D-Man-(1->4)-beta-D-GlcNAc-(1->4)-alpha-D-GlcNAc-diphospho-di-trans,poly-cis-dolichol + GDP-alpha-D-mannose = an alpha-D-Man-(1->3)-[alpha-D-Man-(1->6)]-beta-D-Man-(1->4)-beta-D-GlcNAc-(1->4)-alpha-D-GlcNAc-diphospho-di-trans,poly-cis-dolichol + GDP + H(+) [RHEA:29519]
  a beta-D-Man-(1->4)-beta-D-GlcNAc-(1->4)-alpha-D-GlcNAc-diphospho-di-trans,poly-cis-dolichol + GDP-alpha-D-mannose = an alpha-D-Man-(1->3)-beta-D-Man-(1->4)-beta-D-GlcNAc-(1->4)-alpha-D-GlcNAc-diphospho-di-trans,poly-cis-dolichol + GDP + H(+) [RHEA:29515]
Member: GDP-Man:Man3GlcNAc2-PP-dolichol alpha-1,2-mannosyltransferase (EC 2.4.1.131). Genes: PICMEDRAFT_29577 (A0A1E3NT29)
  an alpha-D-Man-(1->3)-[alpha-D-Man-(1->6)]-beta-D-Man-(1->4)-beta-D-GlcNAc-(1->4)-alpha-D-GlcNAc-diphospho-di-trans,poly-cis-dolichol + 2 GDP-alpha-D-mannose = an alpha-D-Man-(1->2)-alpha-D-Man-(1->2)-alpha-D-Man-(1->3)-[alpha-D-Man-(1->6)]-beta-D-Man-(1->4)-beta-D-GlcNAc-(1->4)-alpha-D-GlcNAc-diphospho-di-trans,poly-cis-dolichol + 2 GDP + 2 H(+) [RHEA:29523]
Member: dolichyl-P-Man:Man5GlcNAc2-PP-dolichol alpha-1,3-mannosyltransferase (EC 2.4.1.258). Genes: PICMEDRAFT_32908 (A0A1E3NLV4)
  an alpha-D-Man-(1->2)-alpha-D-Man-(1->2)-alpha-D-Man-(1->3)-[alpha-D-Man-(1->6)]-beta-D-Man-(1->4)-beta-D-GlcNAc-(1->4)-alpha-D-GlcNAc-diphospho-di-trans,poly-cis-dolichol + a di-trans,poly-cis-dolichyl beta-D-mannosyl phosphate = an alpha-D-Man-(1->2)-alpha-D-Man-(1->2)-alpha-D-Man-(1->3)-[alpha-D-Man-(1->3)-alpha-D-Man-(1->6)]-beta-D-Man-(1->4)-beta-D-GlcNAc-(1->4)-alpha-D-GlcNAc-diphospho-di-trans,poly-cis-dolichol + a di-trans,poly-cis-dolichyl phosphate + H(+) [RHEA:29527]
Member: dolichyl-P-Man:Man7GlcNAc2-PP-dolichol alpha-1,6-mannosyltransferase (EC 2.4.1.260). Genes: PICMEDRAFT_73325 (A0A1E3NI68)
  an alpha-D-Man-(1->2)-alpha-D-Man-(1->2)-alpha-D-Man-(1->3)-[alpha-D-Man-(1->2)-alpha-D-Man-(1->3)-alpha-D-Man-(1->6)]-beta-D-Man-(1->4)-beta-D-GlcNAc-(1->4)-alpha-D-GlcNAc-diphospho-di-trans,poly-cis-dolichol + a di-trans,poly-cis-dolichyl beta-D-mannosyl phosphate = an alpha-D-Man-(1->2)-alpha-D-Man-(1->2)-alpha-D-Man-(1->3)-[alpha-D-Man-(1->2)-alpha-D-Man-(1->3)-[alpha-D-Man-(1->6)]-alpha-D-Man-(1->6)]-beta-D-Man-(1->4)-beta-D-GlcNAc-(1->4)-alpha-D-GlcNAc-diphospho-di-trans,poly-cis-dolichol + a di-trans,poly-cis-dolichyl phosphate + H(+) [RHEA:29535]
Member: dolichyl-P-Glc:Glc2Man9GlcNAc2-PP-dolichol alpha-1,2-glucosyltransferase (EC 2.4.1.256). Genes: PICMEDRAFT_71298 (A0A1E3NM43)
  an alpha-D-Glc-(1->3)-alpha-D-Glc-(1->3)-alpha-D-Man-(1->2)-alpha-D-Man-(1->2)-alpha-D-Man-(1->3)-[alpha-D-Man-(1->2)-alpha-D-Man-(1->3)-[alpha-D-Man-(1->2)-alpha-D-Man-(1->6)]-alpha-D-Man-(1->6)]-beta-D-Man-(1->4)-beta-D-GlcNAc-(1->4)-alpha-D-GlcNAc-diphospho-di-trans,poly-cis-dolichol + a di-trans,poly-cis-dolichyl beta-D-glucosyl phosphate = a alpha-D-Glc-(1->2)-alpha-D-Glc-(1->3)-alpha-D-Glc-(1->3)-alpha-D-Man-(1->2)-alpha-D-Man-(1->2)-alpha-D-Man-(1->3)-[alpha-D-Man-(1->2)-alpha-D-Man-(1->3)-[alpha-D-Man-(1->2)-alpha-D-Man-(1->6)]-alpha-D-Man-(1->6)]-beta-D-Man-(1->4)-beta-D-GlcNAc-(1->4)-alpha-D-GlcNAc-diphospho-di-trans,poly-cis-dolichol + a di-trans,poly-cis-dolichyl phosphate + H(+) [RHEA:29543]
Member: dolichyl-P-Glc:Glc1Man9GlcNAc2-PP-dolichol alpha-1,3-glucosyltransferase (EC 2.4.1.265). Genes: PICMEDRAFT_22032 (A0A1E3NEZ7)
  an alpha-D-Glc-(1->3)-alpha-D-Man-(1->2)-alpha-D-Man-(1->2)-alpha-D-Man-(1->3)-[alpha-D-Man-(1->2)-alpha-D-Man-(1->3)-[alpha-D-Man-(1->2)-alpha-D-Man-(1->6)]-alpha-D-Man-(1->6)]-beta-D-Man-(1->4)-beta-D-GlcNAc-(1->4)-alpha-D-GlcNAc-diphospho-di-trans,poly-cis-dolichol + a di-trans,poly-cis-dolichyl beta-D-glucosyl phosphate = an alpha-D-Glc-(1->3)-alpha-D-Glc-(1->3)-alpha-D-Man-(1->2)-alpha-D-Man-(1->2)-alpha-D-Man-(1->3)-[alpha-D-Man-(1->2)-alpha-D-Man-(1->3)-[alpha-D-Man-(1->2)-alpha-D-Man-(1->6)]-alpha-D-Man-(1->6)]-beta-D-Man-(1->4)-beta-D-GlcNAc-(1->4)-alpha-D-GlcNAc-diphospho-di-trans,poly-cis-dolichol + a di-trans,poly-cis-dolichyl phosphate + H(+) [RHEA:31307]
Member: ditrans,polycis-polyprenyl diphosphate synthase [(2E,6E)-farnesyl diphosphate specific] (EC 2.5.1.87). Genes: PICMEDRAFT_15210 (A0A1E3NNW4)
  n isopentenyl diphosphate + (2E,6E)-farnesyl diphosphate = a di-trans,poly-cis-polyprenyl diphosphate + n diphosphate [RHEA:53008]
Member: dolichyl-phosphate-mannose--protein mannosyltransferase (EC 2.4.1.109). Genes: PICMEDRAFT_25113 (A0A1E3NHZ6), PICMEDRAFT_17107 (A0A1E3NI98), PICMEDRAFT_113660 (A0A1E3NMW4), PICMEDRAFT_15995 (A0A1E3NQ57)
  a di-trans,poly-cis-dolichyl beta-D-mannosyl phosphate + L-threonyl-[protein] = 3-O-(alpha-D-mannosyl)-L-threonyl-[protein] + a di-trans,poly-cis-dolichyl phosphate + H(+) [RHEA:53396]
  a di-trans,poly-cis-dolichyl beta-D-mannosyl phosphate + L-seryl-[protein] = 3-O-(alpha-D-mannosyl)-L-seryl-[protein] + a di-trans,poly-cis-dolichyl phosphate + H(+) [RHEA:17377]
Member: polyprenal reductase (EC 1.3.1.94). Genes: PICMEDRAFT_95512 (A0A1E3NSI2)
  a di-trans,poly-cis-dolichal + NADP(+) = a di-trans,poly-cis-polyprenal + NADPH + H(+) [RHEA:80727]
Other members. Genes: PICMEDRAFT_19879 (A0A1E3NFI9), PICMEDRAFT_23716 (A0A1E3NGV1), PICMEDRAFT_22704 (A0A1E3NGX6), PICMEDRAFT_73241 (A0A1E3NHW7), PICMEDRAFT_11739 (A0A1E3NL00), PICMEDRAFT_31359 (A0A1E3NLV9), PICMEDRAFT_15596 (A0A1E3NNJ8), PICMEDRAFT_14147 (A0A1E3NR97), PICMEDRAFT_70896 (A0A1E3NT66), PICMEDRAFT_57511 (A0A1E3NTK2)
